29681.t000020 targets
Ricinus communis, PlantRegMap

Method: promoter scan with the factor's binding motif, no further support

Genes with the motif in their promoter (102):
34259.t000001 29929.t000150 29842.t000156 30131.t000346 30169.t000114 30131.t000227 30170.t000062 36270.t000002 29854.t000044 33111.t000002 35547.t000003 32739.t000001 29842.t000019 30041.t000012 29806.t000050 29970.t000021 29600.t000017 56423.t000001 29848.t000167 29269.t000001 27431.t000010 29751.t000021 27567.t000002 27472.t000002 38030.t000001
29838.t000005 30170.t000086 35500.t000001 33473.t000002 29682.t000015 30128.t000369 30169.t000113 47909.t000001 28637.t000001 28629.t000001 30148.t000026 29443.t000005 29576.t000006 30155.t000050 30131.t000186 30131.t000188 39672.t000001 30042.t000009 30174.t000137 28374.t000003 29848.t000230 35539.t000001 29822.t000143 35281.t000001 29848.t000052
29634.t000037 27613.t000030 27472.t000001 29848.t000135 33092.t000003 28049.t000011 29726.t000127 29096.t000002 28662.t000002 29912.t000250 31083.t000002 30138.t000132 29096.t000001 34522.t000003 32985.t000001 29577.t000010 32234.t000001 55371.t000002 29983.t000217 29679.t000014 35281.t000002 30955.t000001 30131.t000187 29742.t000069 30169.t000210
27567.t000003 29728.t000011 30170.t000764 30143.t000013 29667.t000010 29929.t000119 30656.t000002 29973.t000019 31251.t000001 33521.t000001 27530.t000002 29848.t000148 30076.t000248 31083.t000001 29877.t000021 30169.t000258 30071.t000023 29206.t000005 30148.t000055 35966.t000001 29999.t000001 29912.t000196 29747.t000018 30174.t000292 28662.t000001
29822.t000053 32234.t000002
